myo-inositol biosynthesis

Organism: Panicum hallii
Source: PhalliiCyc enzyme list, placed on PMN pathways by enzyme name (computationally predicted pathway/genome database)

Identifier: PWY-2301
Pathway class: Cyclitol Biosynthesis
Evidence in the reference record: computational

Summary (from the reference record of this pathway):
Inositol is the generic name for 1,2,3,4,5,6-cyclohexanehexol. Epimerization of the six hydroxyl groups results in nine stereoisomers. myo-Inositol is the physiologically most common tereoisomer and is abundantly (but not universally) distributed throughout much of the biological system. myo-Inositol is an essential polyol in eukaryotes, where its phospholipid derivative phosphatidylinositol (PI) is an important constituent of phospholipid membranes. PI is also cleaved by phospholipase C to generate inositol phosphate (IP) and diacyglycerol, both of which are central cell signalling molecules. In prokaryotes inositol is not as widely spread as in eukaryotes. While it is commonly found in archaebacteria, where its derivatives serve an important role in osmotic protection at high temperatures [PMID 12220406], it is absent (or present in very low amounts) from most eubacteria, with the exception of the Actinomycetales group, which includes the streptomycetes, corynebacteria and mycobacteria. In these organisms a phosphorylated inositol is an intermediate in the synthesis of a major thiol called mycothiol [PMID 11544359]. Mycothiol is important in maintaining the redox balance in the cell, in protection from oxidative stress, and in cysteine storage. In addition, the corynebacteria and mycobacteria produce several cell wall lipoglycans from PI. In these compounds the lipid moieties which are attached to the PI act as anchors in the cell envelope. PI-containing molecules have been shown to be essential for growth of the fast-growing species Mycobacterium smegmatis, as mutants lacking PI synthase are not viable [PMID 10889206]. In most other eubacteria inositol compounds (small soluble molecules or lipids) are undetected or represent very minor components. Earlier work found that various strains of Escherichia coli, Salmonella enterica enterica serovar Typhimurium and Pseudomonas sp. did not contain any PI [PMID 4552305, 844323]. Later work discovered readily measurable amounts of PI and PI synthase in Pseudomonas syringae, Pantoea agglomerans, and Ice+ strains of Escherichia coli (these are strains that promote ice-nucleation) [PMID 1848220]. However, phosphatidylinositol in these Escherichia coli strains represents less than 0.01% of total phospholipid in the cells [PMID 1848220]. In all myo-inositol-producing organisms studied to date myo-inositol is produced via dephosphorylation of L-myo-inositol 1-phosphate, which is generated from glucose 6-phosphate in a rate-limiting step by L-myo-inositol 1-phosphate synthase (MIPS).

Steps:
1. D-glucopyranose 6-phosphate => 1D-myo-inositol 3-monophosphate (EC 5.5.1.4; MYO-INOSITOL-1-PHOSPHATE-SYNTHASE-RXN)
   enzyme: inositol-3-phosphate synthase, encoded by Pahal.9G571100, Pahal.9G263800
2. 1D-myo-inositol 3-monophosphate + H2O => myo-inositol + phosphate (EC 3.1.3.25; MYO-INOSITOL-1OR-4-MONOPHOSPHATASE-RXN)
   no enzyme is linked to this step in the database

Genes (2): Pahal.9G571100, Pahal.9G263800
